Organism: Helicoverpa armigera. Proteins placed by automatic annotation (unreviewed entries).

Sub-pathway: UMP from uridine
Step 1 of 1: uridine/cytidine kinase (EC 2.7.1.48). Genes: HaOG208161 (B5X24_HaOG208161, A0A2W1BKM0)
  uridine + ATP = UMP + ADP + H(+) [RHEA:16825]
  cytidine + ATP = CMP + ADP + H(+) [RHEA:24674]
Step 1 of 1: uridine/cytidine kinase (EC 2.7.1.48). Genes: HaOG217245 (B5X24_HaOG217245, A0A2W1BYF4)
  cytidine + ATP = CMP + ADP + H(+) [RHEA:24674]
  uridine + ATP = UMP + ADP + H(+) [RHEA:16825]

Pathway: UMP biosynthesis via salvage pathway (pyrimidine metabolism) in Helicoverpa armigera.
